Organism: Flavihumibacter petaseus NBRC 106054. Proteins placed by automatic annotation (unreviewed entries).

Sub-pathway: 2-hydroxy-3-oxobutyl phosphate from D-ribulose 5-phosphate
Step 1 of 1: 3,4-dihydroxy-2-butanone-4-phosphate synthase (EC 4.1.99.12); GTP cyclohydrolase II (EC 3.5.4.25). Genes: ribBA (FPE01S_02_04100, A0A0E9N1T7)
  D-ribulose 5-phosphate = (2S)-2-hydroxy-3-oxobutyl phosphate + formate + H(+) [RHEA:18457]
  GTP + 4 H2O = 2,5-diamino-6-hydroxy-4-(5-phosphoribosylamino)-pyrimidine + formate + 2 phosphate + 3 H(+) [RHEA:23704]

Sub-pathway: 5-amino-6-(D-ribitylamino)uracil from GTP
Step 2 of 4: diaminohydroxyphosphoribosylaminopyrimidine deaminase (EC 3.5.4.26); 5-amino-6-(5-phosphoribosylamino)uracil reductase (EC 1.1.1.193). Genes: ribD (FPE01S_06_00270, A0A0E9N762)
  2,5-diamino-6-hydroxy-4-(5-phosphoribosylamino)-pyrimidine + H2O + H(+) = 5-amino-6-(5-phospho-D-ribosylamino)uracil + NH4(+) [RHEA:21868]
  5-amino-6-(5-phospho-D-ribitylamino)uracil + NADP(+) = 5-amino-6-(5-phospho-D-ribosylamino)uracil + NADPH + H(+) [RHEA:17845]

Sub-pathway: riboflavin from 2-hydroxy-3-oxobutyl phosphate and 5-amino-6-(D-ribitylamino)uracil
Step 1 of 2: 6,7-dimethyl-8-ribityllumazine synthase (EC 2.5.1.78). Genes: ribH (FPE01S_07_00260, A0A0E9N761)
  (2S)-2-hydroxy-3-oxobutyl phosphate + 5-amino-6-(D-ribitylamino)uracil = 6,7-dimethyl-8-(1-D-ribityl)lumazine + phosphate + 2 H2O + H(+) [RHEA:26152]

Pathway: riboflavin biosynthesis (cofactor biosynthesis) in Flavihumibacter petaseus NBRC 106054.
